Peptidoglycan recycling in Alteromonas naphthalenivorans

Class: Cell wall biogenesis. Proteins placed by automatic annotation (unreviewed entries).

Member: anhydro-N-acetylmuramic acid kinase (EC 2.7.1.170). Genes: anmK (ambt_01615, F5Z9N2)
  1,6-anhydro-N-acetyl-beta-muramate + ATP + H2O = N-acetyl-D-muramate 6-phosphate + ADP + H(+) [RHEA:24952]
Member: N-acetylmuramic acid 6-phosphate etherase (EC 4.2.1.126). Genes: murQ (ambt_15755, F5ZEW1)
  N-acetyl-D-muramate 6-phosphate + H2O = N-acetyl-D-glucosamine 6-phosphate + (R)-lactate [RHEA:26410]
Member: UDP-N-acetylmuramate L-alanyl-gamma-D-glutamyl-meso-2,6-diaminoheptanedioate ligase (EC 6.3.2.45). Genes: mpl (ambt_17440, F5ZFD4)
  UDP-N-acetyl-alpha-D-muramate + L-alanyl-gamma-D-glutamyl-meso-2,6-diaminopimelate + ATP = UDP-N-acetyl-alpha-D-muramoyl-L-alanyl-gamma-D-glutamyl-meso-2,6-diaminopimelate + ADP + phosphate + H(+) [RHEA:29563]
Other members. Genes: nagZ (ambt_10425, F5ZBF2)
